AALP_AA4G131900 targets
Arabis alpina, PlantRegMap

Method: promoter scan with the factor's binding motif, no further support

Genes with the motif in their promoter (224):
AALP_AA1G011000, AALP_AA1G011100, AALP_AA1G044300, AALP_AA1G051600, AALP_AA1G066000, AALP_AA1G066100, AALP_AA1G134900, AALP_AA1G178200, AALP_AA1G183500, AALP_AA1G209400, AALP_AA1G217900, AALP_AA1G226900, AALP_AA1G257500, AALP_AA1G278600, AALP_AA1G281200, AALP_AA1G288100, AALP_AA1G311400, AALP_AA1G314500, AALP_AA1G344600, AALP_AA2G010100, AALP_AA2G013800, AALP_AA2G014000, AALP_AA2G014100, AALP_AA2G022600, AALP_AA2G023700,
AALP_AA2G047500, AALP_AA2G048700, AALP_AA2G049400, AALP_AA2G049500, AALP_AA2G051000, AALP_AA2G056000, AALP_AA2G063600, AALP_AA2G067200, AALP_AA2G078000, AALP_AA2G081500, AALP_AA2G086300, AALP_AA2G096100, AALP_AA2G096400, AALP_AA2G121800, AALP_AA2G180900, AALP_AA2G185400, AALP_AA2G212100, AALP_AA2G225000, AALP_AA3G024400, AALP_AA3G054400, AALP_AA3G085300, AALP_AA3G124800, AALP_AA3G130800, AALP_AA3G132200, AALP_AA3G133000,
AALP_AA3G133100, AALP_AA3G141400, AALP_AA3G187200, AALP_AA3G205300, AALP_AA3G217400, AALP_AA3G226600, AALP_AA3G231100, AALP_AA3G251400, AALP_AA3G281800, AALP_AA3G298900, AALP_AA3G328200, AALP_AA3G334700, AALP_AA4G014200, AALP_AA4G025100, AALP_AA4G044000, AALP_AA4G051400, AALP_AA4G058000, AALP_AA4G101900, AALP_AA4G104000, AALP_AA4G114000, AALP_AA4G116100, AALP_AA4G117600, AALP_AA4G127000, AALP_AA4G153000, AALP_AA4G163700,
AALP_AA4G164600, AALP_AA4G182500, AALP_AA4G188800, AALP_AA4G210000, AALP_AA4G230600, AALP_AA4G237600, AALP_AA4G257400, AALP_AA4G264200, AALP_AA4G264500, AALP_AA4G271000, AALP_AA5G025700, AALP_AA5G027200, AALP_AA5G075700, AALP_AA5G092100, AALP_AA5G107400, AALP_AA5G108600, AALP_AA5G109300, AALP_AA5G122900, AALP_AA5G131000, AALP_AA5G139300, AALP_AA5G139400, AALP_AA5G144100, AALP_AA5G213000, AALP_AA5G231100, AALP_AA5G269500,
AALP_AA5G291300, AALP_AA6G012600, AALP_AA6G013600, AALP_AA6G029900, AALP_AA6G031000, AALP_AA6G035200, AALP_AA6G048600, AALP_AA6G069900, AALP_AA6G137400, AALP_AA6G154900, AALP_AA6G168200, AALP_AA6G170800, AALP_AA6G206100, AALP_AA6G219800, AALP_AA6G222800, AALP_AA6G222900, AALP_AA6G234900, AALP_AA6G250200, AALP_AA6G270600, AALP_AA6G274100, AALP_AA6G292500, AALP_AA6G295900, AALP_AA6G300400, AALP_AA6G308800, AALP_AA6G313100,
AALP_AA6G351100, AALP_AA7G011700, AALP_AA7G033200, AALP_AA7G047500, AALP_AA7G049700, AALP_AA7G055800, AALP_AA7G056000, AALP_AA7G059500, AALP_AA7G059700, AALP_AA7G124100, AALP_AA7G124800, AALP_AA7G145900, AALP_AA7G165200, AALP_AA7G197700, AALP_AA7G275600, AALP_AA8G034100, AALP_AA8G059100, AALP_AA8G067300, AALP_AA8G110700, AALP_AA8G127600, AALP_AA8G175500, AALP_AA8G194700, AALP_AA8G217400, AALP_AA8G244600, AALP_AA8G254400,
AALP_AA8G269500, AALP_AA8G356200, AALP_AA8G382600, AALP_AA8G386100, AALP_AA8G387900, AALP_AA8G392900, AALP_AA8G393700, AALP_AA8G450400, AALP_AA8G453000, AALP_AA8G461000, AALP_AA8G476000, AALP_AA8G476600, AALP_AA8G477100, AALP_AA8G487700, AALP_AA8G488500, AALP_AAs38956U000100, AALP_AAs39369U000100, AALP_AAs39499U000100, AALP_AAs39564U000100, AALP_AAs40594U000100, AALP_AAs40874U000300, AALP_AAs41246U000700, AALP_AAs42001U000100, AALP_AAs43016U000400, AALP_AAs43812U000200,
AALP_AAs44640U000100, AALP_AAs45060U000100, AALP_AAs46422U000100, AALP_AAs47366U000100, AALP_AAs47824U000100, AALP_AAs50120U000100, AALP_AAs50223U000100, AALP_AAs50394U000100, AALP_AAs51680U000200, AALP_AAs52771U000100, AALP_AAs53491U000100, AALP_AAs53775U000200, AALP_AAs53995U000100, AALP_AAs54191U000100, AALP_AAs55026U000400, AALP_AAs55026U000500, AALP_AAs55507U000100, AALP_AAs55560U000600, AALP_AAs56947U000100, AALP_AAs57827U000100, AALP_AAs58765U000400, AALP_AAs60231U000100, AALP_AAs60231U000200, AALP_AAs60790U000100, AALP_AAs60866U000100,
AALP_AAs61717U000100, AALP_AAs61838U000100, AALP_AAs62075U000100, AALP_AAs62112U000200, AALP_AAs62936U000300, AALP_AAs63248U000100, AALP_AAs64007U000600, AALP_AAs64066U000400, AALP_AAs64709U000100, AALP_AAs64964U000100, AALP_AAs66625U000100, AALP_AAs66813U000100, AALP_AAs67613U000100, AALP_AAs67696U000900, AALP_AAs68194U000100, AALP_AAs68488U000100, AALP_AAs68615U000100, AALP_AAs69602U000700, AALP_AAs70678U000100, AALP_AAs71419U000100, AALP_AAs72773U000100, AALP_AAs74153U000100, AALP_AAs74153U000300, PFK
